# Cyanoamino acid metabolism - Mycoplasma phocoenae
KEGG pathway mphe00460
Organism: Mycoplasma phocoenae (Prokaryotes > Bacteria > Mycoplasmatota > Mycoplasma)
Projected from a reference pathway through KEGG orthologs, so not all of it need apply to this organism.
Only part of this genome's gene assignments is listed here.
Class: Metabolism > Metabolism of other amino acids

Reactions
L-Aspartate => L-Asparagine. ATP + L-Aspartate + Ammonia <=> AMP + Diphosphate + L-Asparagine (R00483, EC 6.3.1.1). Catalysed by aspartate--ammonia ligase: HGG69_00135.
Glycine <=> L-Serine. 5,10-Methylenetetrahydrofolate + Glycine + H2O <=> Tetrahydrofolate + L-Serine (R00945, EC 2.1.2.1). Catalysed by glycine hydroxymethyltransferase: HGG69_01245.
